# Protein modification > lipidation > glycophosphatidylinositol (GPI) anchor addition > GPI pre-assembly > mannosyltransferase-I complex

Organism: Helianthus annuus
Source: MapMan bin assignment (PLAZA 5.0)

Protein modification > lipidation > glycophosphatidylinositol (GPI) anchor addition > GPI pre-assembly > mannosyltransferase-I complex > alpha-1,4-mannosyltransferase component PIG-M (2):
HanXRQChr03g0066861 HanXRQChr14g0454151

Protein modification > lipidation > glycophosphatidylinositol (GPI) anchor addition > GPI pre-assembly > mannosyltransferase-I complex > stabilizing component PIG-X (1):
- HanXRQChr03g0083581

Identifier: 18.3.4.1.3
Parent bin: Protein modification > lipidation > glycophosphatidylinositol (GPI) anchor addition > GPI pre-assembly
Child terms with annotated genes: Protein modification > lipidation > glycophosphatidylinositol (GPI) anchor addition > GPI pre-assembly > mannosyltransferase-I complex > alpha-1,4-mannosyltransferase component PIG-M (2); Protein modification > lipidation > glycophosphatidylinositol (GPI) anchor addition > GPI pre-assembly > mannosyltransferase-I complex > stabilizing component PIG-X (1)
